Organism: Catellatospora bangladeshensis. Proteins placed by automatic annotation (unreviewed entries).

Sub-pathway: D-ribose 5-phosphate from beta-D-ribopyranose
Step 2 of 2: ribokinase (EC 2.7.1.15). Genes: rbsK_2 (Cba03nite_09800, A0A8J3NHU9)
  D-ribose + ATP = D-ribose 5-phosphate + ADP + H(+) [RHEA:13697]

Not placed at a step:
Member: deoxyribokinase (EC 2.7.1.229). Genes: rbsK_3 (Cba03nite_76810, A0A8J3JSX9)
  2-deoxy-D-ribose + ATP = 2-deoxy-D-ribose 5-phosphate + ADP + H(+) [RHEA:30871]

Pathway: D-ribose degradation (carbohydrate metabolism) in Catellatospora bangladeshensis.
